Pyridoxal 5'-phosphate salvage in Paenimyroides ummariense

Class: Cofactor metabolism. Proteins placed by automatic annotation (unreviewed entries).

Sub-pathway: pyridoxal 5'-phosphate from pyridoxine 5'-phosphate
Step 1 of 1: pyridoxal 5'-phosphate synthase (EC 1.4.3.5). Genes: pdxH (SAMN05421741_12820, A0A1I5FHA4)
  pyridoxine 5'-phosphate + O2 = pyridoxal 5'-phosphate + H2O2 [RHEA:15149]
  pyridoxamine 5'-phosphate + O2 + H2O = pyridoxal 5'-phosphate + H2O2 + NH4(+) [RHEA:15817]
